L-leucine biosynthesis in Massilia cellulosiltytica

Class: Amino-acid biosynthesis. Proteins placed by automatic annotation (unreviewed entries).

Sub-pathway: L-leucine from 3-methyl-2-oxobutanoate
Step 1 of 4: 2-isopropylmalate synthase (EC 2.3.3.13). Genes: leuA (GPY61_11100, A0A7X3FZX1), leuA (GPY61_25280, A0A7X3G3U9)
  3-methyl-2-oxobutanoate + acetyl-CoA + H2O = (2S)-2-isopropylmalate + CoA + H(+) [RHEA:21524]
Step 2 of 4: 3-isopropylmalate dehydratase (EC 4.2.1.33). Genes: leuD (GPY61_18090, A0A7X3G1J8), leuC (GPY61_18095, A0A7X3G2M1), leuC (GPY61_25660, A0A7X3G406), leuD (GPY61_11840, A0A7X3K767), leuC (GPY61_11835, A0A7X3K797), leuD (GPY61_25670, A0A7X3KA73)
  (2R,3S)-3-isopropylmalate = (2S)-2-isopropylmalate [RHEA:32287]
Step 3 of 4: 3-isopropylmalate dehydrogenase (EC 1.1.1.85). Genes: leuB (GPY61_25675, A0A7X3K9S7)
  (2R,3S)-3-isopropylmalate + NAD(+) = 4-methyl-2-oxopentanoate + CO2 + NADH [RHEA:32271]
